# Exopolysaccharide biosynthesis - Radiobacillus kanasensis
KEGG pathway rax00543
Organism: Radiobacillus kanasensis (Prokaryotes > Bacteria > Bacilli > Radiobacillus)
The steps and any description are KEGG's general ones. This genome's genes are matched to them by orthology.
Class: Metabolism > Glycan biosynthesis and metabolism

Genes
* KO561_17025: undecaprenyl/decaprenyl-phosphate alpha-N-acetylglucosaminyl 1-phosphate transferase [K02851; EC 2.7.8.33, 2.7.8.35]
* KO561_17125: undecaprenyl/decaprenyl-phosphate alpha-N-acetylglucosaminyl 1-phosphate transferase [K02851; EC 2.7.8.33, 2.7.8.35]
* cysE (KO561_00330): serine O-acetyltransferase [K00640; EC 2.3.1.30]
